Organism: Phalaenopsis equestris
Source: PlantRegMap

Genes with the motif in their promoter (999):
PEQU_00012 PEQU_00028 PEQU_00052 PEQU_00071 PEQU_00089 PEQU_00151 PEQU_00152 PEQU_00218 PEQU_00258 PEQU_00259 PEQU_00289 PEQU_00412 PEQU_00486 PEQU_00540 PEQU_00541 PEQU_00559 PEQU_00560 PEQU_00564 PEQU_00586 PEQU_00608 PEQU_00666 PEQU_00677 PEQU_00700 PEQU_00701 PEQU_00705
PEQU_00706 PEQU_00830 PEQU_00833 PEQU_00889 PEQU_00901 PEQU_00964 PEQU_00967 PEQU_00971 PEQU_00981 PEQU_00987 PEQU_01003 PEQU_01044 PEQU_01126 PEQU_01226 PEQU_01263 PEQU_01278 PEQU_01300 PEQU_01317 PEQU_01321 PEQU_01373 PEQU_01484 PEQU_01505 PEQU_01554 PEQU_01558 PEQU_01574
PEQU_01589 PEQU_01824 PEQU_01844 PEQU_01855 PEQU_01868 PEQU_01889 PEQU_01909 PEQU_01950 PEQU_01953 PEQU_01954 PEQU_02010 PEQU_02097 PEQU_02101 PEQU_02108 PEQU_02137 PEQU_02139 PEQU_02142 PEQU_02200 PEQU_02214 PEQU_02230 PEQU_02248 PEQU_02265 PEQU_02272 PEQU_02305 PEQU_02308
PEQU_02327 PEQU_02330 PEQU_02354 PEQU_02382 PEQU_02397 PEQU_02426 PEQU_02427 PEQU_02460 PEQU_02477 PEQU_02494 PEQU_02609 PEQU_02616 PEQU_02626 PEQU_02710 PEQU_02751 PEQU_02766 PEQU_02770 PEQU_02817 PEQU_02845 PEQU_02880 PEQU_02908 PEQU_02914 PEQU_02962 PEQU_02993 PEQU_02996
PEQU_03007 PEQU_03012 PEQU_03015 PEQU_03029 PEQU_03045 PEQU_03083 PEQU_03090 PEQU_03095 PEQU_03106 PEQU_03109 PEQU_03122 PEQU_03141 PEQU_03150 PEQU_03190 PEQU_03202 PEQU_03290 PEQU_03305 PEQU_03400 PEQU_03465 PEQU_03470 PEQU_03538 PEQU_03742 PEQU_03763 PEQU_03772 PEQU_03776
PEQU_03778 PEQU_03784 PEQU_03834 PEQU_03871 PEQU_03939 PEQU_03982 PEQU_04052 PEQU_04064 PEQU_04204 PEQU_04234 PEQU_04269 PEQU_04275 PEQU_04281 PEQU_04316 PEQU_04324 PEQU_04375 PEQU_04525 PEQU_04547 PEQU_04589 PEQU_04597 PEQU_04622 PEQU_04848 PEQU_04863 PEQU_04877 PEQU_04906
PEQU_04930 PEQU_04957 PEQU_04971 PEQU_04992 PEQU_05004 PEQU_05016 PEQU_05063 PEQU_05073 PEQU_05125 PEQU_05155 PEQU_05162 PEQU_05223 PEQU_05228 PEQU_05240 PEQU_05263 PEQU_05295 PEQU_05358 PEQU_05397 PEQU_05398 PEQU_05407 PEQU_05416 PEQU_05466 PEQU_05480 PEQU_05489 PEQU_05512
PEQU_05533 PEQU_05538 PEQU_05551 PEQU_05562 PEQU_05644 PEQU_05656 PEQU_05682 PEQU_05697 PEQU_05700 PEQU_05723 PEQU_05735 PEQU_05767 PEQU_05829 PEQU_05848 PEQU_05865 PEQU_05870 PEQU_05912 PEQU_05926 PEQU_05978 PEQU_05987 PEQU_05995 PEQU_06025 PEQU_06109 PEQU_06116 PEQU_06123
PEQU_06169 PEQU_06176 PEQU_06278 PEQU_06302 PEQU_06346 PEQU_06347 PEQU_06361 PEQU_06363 PEQU_06399 PEQU_06409 PEQU_06453 PEQU_06469 PEQU_06552 PEQU_06577 PEQU_06578 PEQU_06586 PEQU_06642 PEQU_06645 PEQU_06674 PEQU_06687 PEQU_06738 PEQU_06769 PEQU_06778 PEQU_06801 PEQU_06808
PEQU_06901 PEQU_06919 PEQU_07000 PEQU_07013 PEQU_07028 PEQU_07036 PEQU_07121 PEQU_07137 PEQU_07194 PEQU_07195 PEQU_07300 PEQU_07301 PEQU_07478 PEQU_07486 PEQU_07512 PEQU_07522 PEQU_07526 PEQU_07642 PEQU_07663 PEQU_07716 PEQU_07735 PEQU_07745 PEQU_07795 PEQU_07825 PEQU_07843
PEQU_07858 PEQU_07874 PEQU_07978 PEQU_07982 PEQU_08054 PEQU_08063 PEQU_08064 PEQU_08105 PEQU_08147 PEQU_08185 PEQU_08214 PEQU_08240 PEQU_08262 PEQU_08351 PEQU_08377 PEQU_08408 PEQU_08450 PEQU_08460 PEQU_08588 PEQU_08609 PEQU_08613 PEQU_08631 PEQU_08641 PEQU_08692 PEQU_08746
PEQU_08776 PEQU_08922 PEQU_08925 PEQU_08926 PEQU_08934 PEQU_08936 PEQU_08979 PEQU_08981 PEQU_09067 PEQU_09113 PEQU_09155 PEQU_09215 PEQU_09216 PEQU_09223 PEQU_09228 PEQU_09284 PEQU_09295 PEQU_09300 PEQU_09322 PEQU_09344 PEQU_09398 PEQU_09403 PEQU_09441 PEQU_09447 PEQU_09520
PEQU_09582 PEQU_09638 PEQU_09639 PEQU_09815 PEQU_09882 PEQU_09933 PEQU_09970 PEQU_10123 PEQU_10137 PEQU_10164 PEQU_10197 PEQU_10213 PEQU_10263 PEQU_10276 PEQU_10280 PEQU_10286 PEQU_10342 PEQU_10376 PEQU_10377 PEQU_10382 PEQU_10394 PEQU_10436 PEQU_10472 PEQU_10615 PEQU_10617
PEQU_10674 PEQU_10676 PEQU_10718 PEQU_10812 PEQU_10821 PEQU_10852 PEQU_10887 PEQU_10924 PEQU_11064 PEQU_11113 PEQU_11302 PEQU_11303 PEQU_11373 PEQU_11395 PEQU_11466 PEQU_11531 PEQU_11599 PEQU_11600 PEQU_11635 PEQU_11657 PEQU_11659 PEQU_11696 PEQU_11722 PEQU_11733 PEQU_11755
PEQU_11756 PEQU_11758 PEQU_11767 PEQU_11768 PEQU_11785 PEQU_11792 PEQU_11800 PEQU_11934 PEQU_11949 PEQU_11986 PEQU_12010 PEQU_12017 PEQU_12018 PEQU_12025 PEQU_12072 PEQU_12103 PEQU_12108 PEQU_12138 PEQU_12212 PEQU_12258 PEQU_12306 PEQU_12308 PEQU_12312 PEQU_12332 PEQU_12350
PEQU_12362 PEQU_12427 PEQU_12437 PEQU_12447 PEQU_12453 PEQU_12490 PEQU_12496 PEQU_12514 PEQU_12556 PEQU_12560 PEQU_12598 PEQU_12638 PEQU_12653 PEQU_12676 PEQU_12677 PEQU_12761 PEQU_12766 PEQU_12822 PEQU_12841 PEQU_12875 PEQU_12977 PEQU_13311 PEQU_13325 PEQU_13340 PEQU_13394
PEQU_13443 PEQU_13459 PEQU_13625 PEQU_13683 PEQU_13723 PEQU_13725 PEQU_13757 PEQU_13761 PEQU_13768 PEQU_13869 PEQU_13877 PEQU_13907 PEQU_13927 PEQU_13947 PEQU_13961 PEQU_13983 PEQU_14019 PEQU_14042 PEQU_14079 PEQU_14087 PEQU_14089 PEQU_14091 PEQU_14157 PEQU_14167 PEQU_14202
PEQU_14223 PEQU_14291 PEQU_14321 PEQU_14327 PEQU_14328 PEQU_14427 PEQU_14447 PEQU_14538 PEQU_14550 PEQU_14576 PEQU_14592 PEQU_14710 PEQU_14770 PEQU_14839 PEQU_14842 PEQU_14847 PEQU_14881 PEQU_14883 PEQU_14884 PEQU_14904 PEQU_14913 PEQU_14927 PEQU_15123 PEQU_15136 PEQU_15156
PEQU_15197 PEQU_15257 PEQU_15296 PEQU_15307 PEQU_15323 PEQU_15326 PEQU_15335 PEQU_15350 PEQU_15355 PEQU_15383 PEQU_15419 PEQU_15502 PEQU_15527 PEQU_15569 PEQU_15601 PEQU_15652 PEQU_15675 PEQU_15693 PEQU_15724 PEQU_15774 PEQU_15897 PEQU_15919 PEQU_15939 PEQU_16027 PEQU_16092
PEQU_16118 PEQU_16137 PEQU_16150 PEQU_16153 PEQU_16189 PEQU_16218 PEQU_16232 PEQU_16326 PEQU_16327 PEQU_16455 PEQU_16501 PEQU_16581 PEQU_16620 PEQU_16624 PEQU_16639 PEQU_16690 PEQU_16801 PEQU_16803 PEQU_16854 PEQU_16975 PEQU_17148 PEQU_17151 PEQU_17170 PEQU_17189 PEQU_17208
PEQU_17242 PEQU_17252 PEQU_17270 PEQU_17271 PEQU_17276 PEQU_17290 PEQU_17354 PEQU_17427 PEQU_17430 PEQU_17456 PEQU_17470 PEQU_17473 PEQU_17479 PEQU_17480 PEQU_17507 PEQU_17548 PEQU_17611 PEQU_17631 PEQU_17750 PEQU_17778 PEQU_17788 PEQU_17804 PEQU_17809 PEQU_17813 PEQU_17852
PEQU_17861 PEQU_17862 PEQU_17865 PEQU_17876 PEQU_17877 PEQU_17960 PEQU_17994 PEQU_18068 PEQU_18123 PEQU_18146 PEQU_18228 PEQU_18229 PEQU_18241 PEQU_18257 PEQU_18277 PEQU_18299 PEQU_18333 PEQU_18337 PEQU_18398 PEQU_18409 PEQU_18435 PEQU_18529 PEQU_18558 PEQU_18601 PEQU_18621
PEQU_18640 PEQU_18645 PEQU_18717 PEQU_18756 PEQU_18818 PEQU_18868 PEQU_18948 PEQU_18974 PEQU_19012 PEQU_19024 PEQU_19041 PEQU_19049 PEQU_19152 PEQU_19182 PEQU_19220 PEQU_19231 PEQU_19250 PEQU_19283 PEQU_19309 PEQU_19343 PEQU_19384 PEQU_19426 PEQU_19440 PEQU_19470 PEQU_19494
PEQU_19519 PEQU_19541 PEQU_19564 PEQU_19620 PEQU_19638 PEQU_19714 PEQU_19724 PEQU_19775 PEQU_19811 PEQU_19813 PEQU_19966 PEQU_19978 PEQU_19994 PEQU_19995 PEQU_20018 PEQU_20051 PEQU_20061 PEQU_20070 PEQU_20092 PEQU_20126 PEQU_20127 PEQU_20131 PEQU_20144 PEQU_20273 PEQU_20278
PEQU_20295 PEQU_20358 PEQU_20368 PEQU_20394 PEQU_20404 PEQU_20431 PEQU_20432 PEQU_20438 PEQU_20480 PEQU_20497 PEQU_20616 PEQU_20638 PEQU_20639 PEQU_20640 PEQU_20661 PEQU_20668 PEQU_20727 PEQU_20819 PEQU_20892 PEQU_20909 PEQU_20928 PEQU_20936 PEQU_21031 PEQU_21041 PEQU_21050
PEQU_21058 PEQU_21059 PEQU_21177 PEQU_21180 PEQU_21185 PEQU_21273 PEQU_21296 PEQU_21300 PEQU_21416 PEQU_21449 PEQU_21559 PEQU_21702 PEQU_21803 PEQU_21828 PEQU_21855 PEQU_21861 PEQU_21900 PEQU_21903 PEQU_21909 PEQU_22009 PEQU_22052 PEQU_22172 PEQU_22281 PEQU_22340 PEQU_22359
PEQU_22426 PEQU_22427 PEQU_22428 PEQU_22455 PEQU_22489 PEQU_22504 PEQU_22537 PEQU_22543 PEQU_22689 PEQU_22818 PEQU_22843 PEQU_22888 PEQU_22928 PEQU_22955 PEQU_23009 PEQU_23015 PEQU_23024 PEQU_23071 PEQU_23158 PEQU_23311 PEQU_23316 PEQU_23348 PEQU_23374 PEQU_23391 PEQU_23394
PEQU_23442 PEQU_23494 PEQU_23566 PEQU_23621 PEQU_23654 PEQU_23816 PEQU_23959 PEQU_24134 PEQU_24195 PEQU_24275 PEQU_24336 PEQU_24346 PEQU_24362 PEQU_24366 PEQU_24463 PEQU_24707 PEQU_24783 PEQU_24796 PEQU_24967 PEQU_25037 PEQU_25044 PEQU_25052 PEQU_25092 PEQU_25179 PEQU_25198
PEQU_25306 PEQU_25346 PEQU_25447 PEQU_25552 PEQU_25574 PEQU_25584 PEQU_25641 PEQU_25743 PEQU_25756 PEQU_25843 PEQU_25995 PEQU_26034 PEQU_26096 PEQU_26133 PEQU_26244 PEQU_26307 PEQU_26310 PEQU_26427 PEQU_26660 PEQU_26697 PEQU_26791 PEQU_26812 PEQU_26876 PEQU_26882 PEQU_26888
PEQU_26928 PEQU_26931 PEQU_27072 PEQU_27119 PEQU_27238 PEQU_27250 PEQU_27256 PEQU_27311 PEQU_27408 PEQU_27475 PEQU_27515 PEQU_27551 PEQU_27672 PEQU_27706 PEQU_27723 PEQU_27725 PEQU_27730 PEQU_27763 PEQU_27832 PEQU_27959 PEQU_27962 PEQU_28011 PEQU_28027 PEQU_28037 PEQU_28053
PEQU_28326 PEQU_28333 PEQU_28335 PEQU_28419 PEQU_28429 PEQU_28592 PEQU_28603 PEQU_28649 PEQU_28750 PEQU_28751 PEQU_28834 PEQU_28902 PEQU_28904 PEQU_28976 PEQU_29048 PEQU_29106 PEQU_29657 PEQU_29879 PEQU_29894 PEQU_29941 PEQU_29950 PEQU_29969 PEQU_30033 PEQU_30049 PEQU_30088
PEQU_30137 PEQU_30176 PEQU_30278 PEQU_30308 PEQU_30391 PEQU_30399 PEQU_30434 PEQU_30452 PEQU_30461 PEQU_30569 PEQU_30613 PEQU_30926 PEQU_30969 PEQU_30986 PEQU_31114 PEQU_31139 PEQU_31185 PEQU_31236 PEQU_31283 PEQU_31296 PEQU_31325 PEQU_31350 PEQU_31358 PEQU_31394 PEQU_31459
PEQU_31515 PEQU_31629 PEQU_31665 PEQU_31674 PEQU_31676 PEQU_31942 PEQU_32055 PEQU_32070 PEQU_32139 PEQU_32188 PEQU_32358 PEQU_32393 PEQU_32396 PEQU_32552 PEQU_32614 PEQU_32615 PEQU_32641 PEQU_32705 PEQU_32838 PEQU_32929 PEQU_33048 PEQU_33078 PEQU_33122 PEQU_33200 PEQU_33294
PEQU_33339 PEQU_33419 PEQU_33437 PEQU_33478 PEQU_33507 PEQU_33514 PEQU_33548 PEQU_33624 PEQU_33627 PEQU_33639 PEQU_33670 PEQU_33685 PEQU_33764 PEQU_33773 PEQU_33793 PEQU_33807 PEQU_33836 PEQU_33888 PEQU_33907 PEQU_33925 PEQU_33986 PEQU_34020 PEQU_34021 PEQU_34058 PEQU_34180
PEQU_34215 PEQU_34252 PEQU_34355 PEQU_34369 PEQU_34381 PEQU_34443 PEQU_34453 PEQU_34571 PEQU_34690 PEQU_34722 PEQU_34827 PEQU_34837 PEQU_34933 PEQU_34967 PEQU_35327 PEQU_35542 PEQU_35640 PEQU_35735 PEQU_35846 PEQU_35878 PEQU_35973 PEQU_35980 PEQU_35982 PEQU_36072 PEQU_36121
PEQU_36147 PEQU_36170 PEQU_36313 PEQU_36353 PEQU_36368 PEQU_36402 PEQU_36418 PEQU_36566 PEQU_36567 PEQU_36587 PEQU_36685 PEQU_36790 PEQU_36801 PEQU_36886 PEQU_36892 PEQU_37072 PEQU_37105 PEQU_37138 PEQU_37222 PEQU_37236 PEQU_37256 PEQU_37265 PEQU_37467 PEQU_37502 PEQU_37573
PEQU_37666 PEQU_37685 PEQU_37759 PEQU_37786 PEQU_37808 PEQU_37809 PEQU_37889 PEQU_37930 PEQU_38031 PEQU_38047 PEQU_38234 PEQU_38249 PEQU_38251 PEQU_38307 PEQU_38359 PEQU_38365 PEQU_38486 PEQU_38496 PEQU_38504 PEQU_38536 PEQU_38587 PEQU_38606 PEQU_38644 PEQU_38672 PEQU_38676
PEQU_38702 PEQU_38707 PEQU_38708 PEQU_38709 PEQU_38711 PEQU_38746 PEQU_38750 PEQU_38774 PEQU_38778 PEQU_38948 PEQU_38973 PEQU_39036 PEQU_39044 PEQU_39063 PEQU_39251 PEQU_39298 PEQU_39329 PEQU_39394 PEQU_39454 PEQU_39515 PEQU_39584 PEQU_39679 PEQU_39733 PEQU_39769 PEQU_39820
PEQU_39846 PEQU_39873 PEQU_39875 PEQU_39894 PEQU_39900 PEQU_39942 PEQU_39952 PEQU_39958 PEQU_39972 PEQU_40019 PEQU_40099 PEQU_40140 PEQU_40189 PEQU_40201 PEQU_40267 PEQU_40297 PEQU_40473 PEQU_40520 PEQU_40538 PEQU_40589 PEQU_40629 PEQU_40704 PEQU_40748 PEQU_40755 PEQU_40793
PEQU_41018 PEQU_41049 PEQU_41087 PEQU_41100 PEQU_41146 PEQU_41147 PEQU_41170 PEQU_41184 PEQU_41233 PEQU_41337 PEQU_41379 PEQU_41438 PEQU_41492 PEQU_41637 PEQU_41767 PEQU_41788 PEQU_41930 PEQU_41955 PEQU_42017 PEQU_42092 PEQU_42115 PEQU_42150 PEQU_42233 PEQU_42258

Regulon: PEQU_07074 targets
